One subsystem of EMBL GEMs Mesoflavibacter zeaxanthinifaciens S86, a genome-scale metabolic model of Mesoflavibacter zeaxanthinifaciens S86: 16 reactions and 13 genes.
The model file names no subsystems; reactions are grouped by the subsystem or pathway that their identifiers have in BiGG, VMH, KEGG or MetaCyc, so a group may be only a fragment of its pathway.

- H2O + (S)-3-Hydroxyisobutyryl-CoA → Coenzyme A + H+ + 3-Hydroxy-2-methylpropanoate in the cytosol. 3-hydroxyisobutyryl-CoA hydrolase (EC 3.1.2.4), no gene assigned.
- H+ + 2 Pyruvate → (S)-2-Acetolactate + CO2 in the cytosol. Acetolactate synthase (EC 2.2.1.6), encoded by WP_010516604.1 and WP_010516606.1.
- (R)-2,3-Dihydroxy-3-methylbutanoate + Nicotinamide adenine dinucleotide phosphate ⇌ (S)-2-Acetolactate + H+ + Nicotinamide adenine dinucleotide phosphate - reduced in the cytosol. Ketol-acid reductoisomerase (2,3-dihydroxy-3-methylbutanoate) (EC 1.1.1.86), encoded by WP_010516608.1.
- O2 + 2 Isobutyryl-CoA → 2 H2O + 2 2-Methylprop-2-enoyl-CoA in the cytosol. Acyl CoA dehydrogenase  isobutyryl CoA (EC 1.3.99.2), encoded by WP_010518919.1.
- 2-Oxoglutarate + L-Isoleucine ⇌ (S)-3-Methyl-2-oxopentanoate + L-Glutamate in the cytosol. Isoleucine transaminase (EC 2.6.1.42), encoded by WP_029511413.1.
- 2-Oxoglutarate + L-Leucine ⇌ 4-Methyl-2-oxopentanoate + L-Glutamate in the cytosol. Leucine transaminase (EC 2.6.1.67), encoded by WP_029511413.1.
- 2-Oxoglutarate + L-Valine ⇌ 3-Methyl-2-oxobutanoate + L-Glutamate in the cytosol. Valine transaminase (EC 2.6.1.6), encoded by WP_029511413.1.
- 3-Methyl-2-oxobutanoate + Acetyl-CoA + H2O → 3-Carboxy-3-hydroxy-4-methylpentanoate + Coenzyme A + H+ in the cytosol. 2-isopropylmalate synthase (EC 2.3.3.13), encoded by WP_010516533.1 or WP_010516620.1.
- 2-Isopropylmaleate + H2O ⇌ 3-Carboxy-3-hydroxy-4-methylpentanoate in the cytosol. 2-isopropylmalate hydratase (EC 4.2.1.33), encoded by WP_010516624.1 or (WP_010516622.1 and WP_010516624.1).
- 3-Carboxy-2-hydroxy-4-methylpentanoate + Nicotinamide adenine dinucleotide → 3-Carboxy-4-methyl-2-oxopentanoate + H+ + Nicotinamide adenine dinucleotide - reduced in the cytosol. 3-isopropylmalate dehydrogenase (EC 1.1.1.85), encoded by WP_010516618.1.
- 3-Carboxy-4-methyl-2-oxopentanoate + H+ → 4-Methyl-2-oxopentanoate + CO2 in the cytosol. 2-Oxo-4-methyl-3-carboxypentanoate decarboxylation (EC 1.1.1.85), encoded by WP_010516618.1 (can also be spontaneous).
- 3-Carboxy-2-hydroxy-4-methylpentanoate ⇌ 2-Isopropylmaleate + H2O in the cytosol. 3-isopropylmalate dehydratase (EC 4.2.1.33), encoded by WP_010516624.1 or (WP_010516622.1 and WP_010516624.1).
- L-Threonine → 2-Oxobutanoate + Ammonium in the cytosol. L-threonine deaminase (EC 4.3.1.19), encoded by WP_010516547.1 or WP_010516610.1 or WP_010517776.1.
- 2-Oxobutanoate + H+ + Pyruvate → (S)-2-Aceto-2-hydroxybutanoate + CO2 in the cytosol. 2-aceto-2-hydroxybutanoate synthase (EC 2.2.1.6), encoded by WP_010516604.1 and WP_010516606.1.
- (S)-2-Aceto-2-hydroxybutanoate + H+ + Nicotinamide adenine dinucleotide phosphate - reduced ⇌ (R)-2,3-Dihydroxy-3-methylpentanoate + Nicotinamide adenine dinucleotide phosphate in the cytosol. Ketol-acid reductoisomerase (2-Acetolactate) (EC 1.1.1.86), encoded by WP_010516608.1.
- (R)-2,3-Dihydroxy-3-methylpentanoate → (S)-3-Methyl-2-oxopentanoate + H2O in the cytosol. Dihydroxy-acid dehydratase (2,3-dihydroxy-3-methylpentanoate) (EC 4.2.1.9), no gene assigned.

Genes: WP_010516604.1, WP_010516606.1, WP_010518919.1, WP_029511413.1, WP_010516618.1, WP_010516624.1, WP_010516622.1, WP_010516533.1, WP_010516620.1, WP_010516608.1, WP_010516547.1, WP_010516610.1, WP_010517776.1

Subsystem: Valine, leucine, and isoleucine metabolism